One subsystem of Haecon_GEMv0.2 (haecon-GEM), a genome-scale metabolic model of Haemonchus contortus: 28 reactions and 23 genes.

1. Acetaldehyde:NAD+ oxidoreductase, EC 1.2.1.4, 1.2.1.5
   acetaldehyde + H2O + NAD+ -> acetate + 2 H+ + NADH  (cytosol)
   Genes: V3C99_013685 or V3C99_016653
   Evidence: PMID 11790142, 2060039, 2549038, 4387261, 8155713, 8328987

2. (S)-malate:NAD+ oxidoreductase (decarboxylating), EC 1.1.1.38, 1.1.1.39
   malate + NAD+ -> CO2 + NADH + pyruvate  (mitochondria)
   Genes: V3C99_010854
   Evidence: PMID 15989682, 16171388, 4407365, 4778267, 7757881, 8106447

3. Pyruvate:carbon-dioxide ligase (ADP-forming), EC 6.4.1.1
   ATP + HCO3- + pyruvate -> ADP + H+ + OAA + Pi  (mitochondria)
   Genes: V3C99_015200
   Evidence: PMID 12437512, 7918683

4. (S)-Lactate:NAD+ oxidoreductase, EC 1.1.1.27
   H+ + NADH + pyruvate <-> L-lactate + NAD+  (mitochondria)
   Genes: V3C99_013570
   Evidence: PMID 12042361, 17045662, 7449128, 9927705, 18253497

5. (S)-Malate:NADP+ oxidoreductase(oxaloacetate-decarboxylating), EC 1.1.1.38, 1.1.1.40
   malate + NADP+ -> CO2 + NADPH + pyruvate  (cytosol)
   Genes: V3C99_010565
   Evidence: PMID 15989682, 16171388, 1935931, 4407365, 4778267, 7757881, 8106447

6. (R)-Lactate:NAD+ oxidoreductase, EC 1.1.2.4
   D-lactate + NAD+ <-> H+ + NADH + pyruvate  (cytosol)
   Genes: V3C99_014480

7. (S)-Malate:NADP+ oxidoreductase(oxaloacetate-decarboxylating), EC 1.1.1.38, 1.1.1.40
   malate + NADP+ -> CO2 + NADPH + pyruvate  (mitochondria)
   Genes: V3C99_010854
   Evidence: PMID 15989682, 16171388, 1935931, 4407365, 4778267, 7757881, 8106447

8. GTP:oxaloacetate carboxy-lyase (adding GTP, EC 4.1.1.32
   GTP + OAA -> CO2 + GDP + PEP  (cytosol)
   Genes: V3C99_005913
   Evidence: PMID 11851336, 14505680, 728402, 8325643, 8645161

9. CTP:pyruvate 2-O-phosphotransferase, EC 2.7.1.40
   CDP + H+ + PEP -> CTP + pyruvate  (cytosol)
   Genes: V3C99_004969
   Evidence: PMID 1009117, 7154942

10. MAR08506, EC 1.2.1.3
   H2O + lactaldehyde + NAD+ -> 2 H+ + L-lactate + NADH  (mitochondria)
   Genes: V3C99_001141 or V3C99_001712 or V3C99_013685 or V3C99_016653

11. (R)-S-Lactoylglutathione hydrolase, EC 3.1.2.6
   (R)-S-lactoylglutathione + H2O -> D-lactate + GSH + H+  (mitochondria)
   Genes: V3C99_011667

12. glycerone-phosphate phosphate-lyase (methylglyoxal-forming)
   DHAP -> methylglyoxal + Pi  (cytosol)
   Genes: V3C99_008624

13. (R)-S-Lactoylglutathione methylglyoxal-lyase (isomerizing), EC 4.4.1.5
   GSH + methylglyoxal -> (R)-S-lactoylglutathione  (cytosol)
   Genes: V3C99_001757 or V3C99_013687

14. (R)-S-Lactoylglutathione hydrolase, EC 3.1.2.6
   (R)-S-lactoylglutathione + H2O -> D-lactate + GSH + H+  (cytosol)
   Genes: V3C99_011667

15. (R)-Lactate:ferricytochrome-c 2-oxidoreductase, EC 1.1.2.4
   D-lactate [cytosol] + 2 ferricytochrome C [mitochondria] -> 2 ferrocytochrome C [mitochondria] + 2 H+ [cytosol] + pyruvate [cytosol]
   Genes: V3C99_014480

16. (R)-Lactaldehyde:NAD+ oxidoreductase (glutathione-formylating), EC 1.1.1.1
   (R)-S-lactoylglutathione + H+ + NADH <-> D-lactaldehyde + GSH + NAD+  (cytosol)
   Genes: V3C99_015227 or V3C99_016776

17. (R)-Lactaldehyde:NAD+ 2-oxidoreductase, EC 1.2.1.3
   D-lactaldehyde + H2O + NAD+ -> D-lactate + 2 H+ + NADH  (cytosol)
   Genes: V3C99_001141 or V3C99_001712 or V3C99_013685 or V3C99_016653

18. MAR08509, EC 1.1.1.21, 1.1.1.2
   D-lactaldehyde + H+ + NADPH -> NADP+ + propane-1,2-diol  (cytosol)
   Genes: V3C99_003685 or V3C99_015533

19. MAR08507
   NAD+ + propane-1,2-diol -> D-lactaldehyde + H+ + NADH  (cytosol)
   Genes: V3C99_015227 or V3C99_016776

20. MAR08508
   NAD+ + propane-1,2-diol -> H+ + lactaldehyde + NADH  (cytosol)
   Genes: V3C99_015227 or V3C99_016776

21. Propane-1,2-diol:NADP+ 1-oxidoreductase, EC 1.1.1.21
   H+ + lactaldehyde + NADPH -> NADP+ + propane-1,2-diol  (cytosol)
   Genes: V3C99_003685 or V3C99_015533

22. MAR08503, EC 1.2.1.4, 1.2.1.5
   H2O + lactaldehyde + NAD+ -> 2 H+ + L-lactate + NADH  (cytosol)
   Genes: V3C99_001141 or V3C99_001712 or V3C99_013685 or V3C99_016653

23. (S)-Lactate:ferricytochrome-c 2-oxidoreductase, EC 1.1.2.4
   2 ferricytochrome C [mitochondria] + L-lactate [cytosol] -> 2 ferrocytochrome C [mitochondria] + 2 H+ [cytosol] + pyruvate [cytosol]
   Genes: V3C99_014480

24. Lactaldehyde:NAD+ 1-oxidoreductase, EC 1.1.1.21
   H+ + methylglyoxal + NADH -> lactaldehyde + NAD+  (cytosol)
   Genes: V3C99_003685 or V3C99_015533

25. MAR08497, EC 1.1.1.21, 1.1.1.2
   H+ + methylglyoxal + NADPH -> hydroxyacetone + NADP+  (cytosol)
   Genes: V3C99_003685 or V3C99_015533

26. MAR08500, EC 1.1.1.21, 1.1.1.2
   H+ + hydroxyacetone + NADPH -> NADP+ + propane-1,2-diol  (cytosol)
   Genes: V3C99_003685 or V3C99_015533

27. glycerone-phosphate phosphate-lyase (methylglyoxal-forming), EC 4.2.3.3
   D-glyceraldehyde 3-phosphate -> methylglyoxal + Pi  (cytosol)

28. Lactaldehyde Dehydrogenase, Mitochondrial, EC 1.2.1.3
   H2O + NAD+ + D-lactaldehyde -> D-lactate + 2 H+ + NADH  (mitochondria)
   Genes: V3C99_010943 or V3C99_011247 or V3C99_012772 or V3C99_013685 or V3C99_017838
   Evidence: PMID 15987839, 2296157, 6487654

Subsystem: Pyruvate metabolism